Organism: Hansenula ciferrii. Proteins placed by automatic annotation (unreviewed entries).

Other members. Genes: BN7_2025 (K0KBP7)

Pathway: FMN biosynthesis (cofactor biosynthesis) in Hansenula ciferrii.
